L-serine biosynthesis in Shewanella insulae

Class: Amino-acid biosynthesis. Proteins placed by automatic annotation (unreviewed entries).

Sub-pathway: L-serine from 3-phospho-D-glycerate
Step 1 of 3: phosphoglycerate dehydrogenase (EC 1.1.1.95); 2-oxoglutarate reductase (EC 1.1.1.399). Genes: serA (GNT65_20350, A0A6L7I3B9)
  (2R)-3-phosphoglycerate + NAD(+) = 3-phosphooxypyruvate + NADH + H(+) [RHEA:12641]
  (R)-2-hydroxyglutarate + NAD(+) = 2-oxoglutarate + NADH + H(+) [RHEA:49612]
Step 2 of 3: phosphoserine transaminase (EC 2.6.1.52). Genes: serC (GNT65_01365, A0A6L7HT31)
  O-phospho-L-serine + 2-oxoglutarate = 3-phosphooxypyruvate + L-glutamate [RHEA:14329]
  4-(phosphooxy)-L-threonine + 2-oxoglutarate = (R)-3-hydroxy-2-oxo-4-phosphooxybutanoate + L-glutamate [RHEA:16573]
Step 3 of 3: phosphoserine phosphatase (EC 3.1.3.3). Genes: serB (GNT65_08410, A0A6L7HWJ3)
  O-phospho-L-serine + H2O = L-serine + phosphate [RHEA:21208]
  O-phospho-D-serine + H2O = D-serine + phosphate [RHEA:24873]
